UDP-N-acetyl-alpha-D-glucosamine biosynthesis in Trypanosoma rangeli SC58

Class: Nucleotide-sugar biosynthesis. Proteins placed by automatic annotation (unreviewed entries).

Sub-pathway: N-acetyl-alpha-D-glucosamine 1-phosphate from alpha-D-glucosamine 6-phosphate (route I)
Step 1 of 2: glucosamine-phosphate N-acetyltransferase (EC 2.3.1.4). Genes: TRSC58_00829 (A0A061J931), TRSC58_01372 (A0A061JC75)
  D-glucosamine 6-phosphate + acetyl-CoA = N-acetyl-D-glucosamine 6-phosphate + CoA + H(+) [RHEA:10292]
